(R)-pantothenate biosynthesis in Solitalea canadensis DSM 3403

Class: Cofactor biosynthesis. Proteins placed by automatic annotation (unreviewed entries).

Sub-pathway: (R)-pantoate from 3-methyl-2-oxobutanoate
Step 1 of 2: 3-methyl-2-oxobutanoate hydroxymethyltransferase (EC 2.1.2.11). Genes: panB (Solca_0301, H8KSY4)
  (6R)-5,10-methylene-5,6,7,8-tetrahydrofolate + 3-methyl-2-oxobutanoate + H2O = 2-dehydropantoate + (6S)-5,6,7,8-tetrahydrofolate [RHEA:11824]

Sub-pathway: beta-alanine from L-aspartate
Step 1 of 1: aspartate 1-decarboxylase (EC 4.1.1.11). Genes: panD (Solca_3494, H8KXH0)
  L-aspartate + H(+) = beta-alanine + CO2 [RHEA:19497]

Sub-pathway: (R)-pantothenate from (R)-pantoate and beta-alanine
Step 1 of 1: pantoate--beta-alanine ligase (AMP-forming) (EC 6.3.2.1). Genes: panC (Solca_3500, H8KXH6)
  (R)-pantoate + beta-alanine + ATP = (R)-pantothenate + AMP + diphosphate + H(+) [RHEA:10912]
